Lj2g3v1168830 targets
Lotus japonicus, PlantRegMap

Method: promoter motif matches that lie in conserved elements or pass the FunTFBS conservation filter

Targets with a functional binding site (FunTFBS) (28):
Lj0g3v0047869 Lj2g3v2084420 Lj3g3v1101690 Lj5g3v1774720 Lj5g3v0612040 Lj0g3v0270519 Lj0g3v0014909 Lj0g3v0270539 Lj0g3v0270579 Lj0g3v0165189 Lj5g3v2220260 Lj1g3v1932730 Lj0g3v0195809 Lj3g3v2693540 Lj0g3v0286569 Lj0g3v0117499 Lj5g3v1853230 Lj1g3v0178870 Lj2g3v2001440 Lj0g3v0270549 Lj1g3v4691580 Lj0g3v0250649 Lj0g3v0328929 Lj2g3v2084430 Lj3g3v3338120
Lj1g3v0318180 Lj0g3v0101569 Lj2g3v2001600

Targets with a motif in a conserved element (209):
Lj2g3v1471910, Lj0g3v0292419, Lj4g3v2265040, Lj4g3v1787070, Lj0g3v0207899, Lj0g3v0349709, Lj0g3v0364109, Lj6g3v1443360, Lj0g3v0328089, Lj0g3v0291899, Lj2g3v1599840, Lj1g3v4699710, Lj0g3v0156439, Lj3g3v0461440, Lj0g3v0292249, Lj0g3v0306869, Lj2g3v2125370, Lj1g3v2141080, Lj0g3v0309679, Lj2g3v3340800, Lj0g3v0065319, Lj1g3v3716310, Lj1g3v3328860, Lj0g3v0358259, Lj4g3v0548770,
Lj0g3v0350489, Lj4g3v2351040, Lj0g3v0347369, Lj0g3v0149629, Lj0g3v0156549, Lj0g3v0359749, Lj0g3v0134079, Lj0g3v0324049, Lj5g3v0310150, Lj0g3v0303089, Lj0g3v0326379, Lj0g3v0346819, Lj0g3v0295919, Lj4g3v1880330, Lj0g3v0293949, Lj0g3v0124919, Lj3g3v3689870, Lj0g3v0357859, Lj6g3v1443330, Lj3g3v3338580, Lj0g3v0319789, Lj0g3v0303949, Lj0g3v0300079, Lj5g3v0102620, Lj5g3v0614600,
Lj6g3v1915800, Lj0g3v0085189, Lj0g3v0305309, Lj0g3v0311119, Lj0g3v0295179, Lj0g3v0362499, Lj3g3v3639100, Ljmitog3v0000680, Lj2g3v2125360, Lj0g3v0156539, Lj0g3v0345519, Lj6g3v0937000, Lj2g3v1455420, Lj3g3v1820700, Lj0g3v0303339, Lj0g3v0363649, Lj0g3v0349919, Lj0g3v0327809, Lj0g3v0307419, Lj2g3v1278960, Lj0g3v0297269, Lj0g3v0213419, Lj0g3v0139819, Lj0g3v0326619, Lj0g3v0340369,
Lj5g3v1341940, Lj2g3v3339620, Lj1g3v0129470, Lj0g3v0311459, Lj0g3v0312069, Lj4g3v2295570, Lj0g3v0310459, Lj0g3v0318069, Lj0g3v0334339, Lj0g3v0279099, Lj0g3v0316159, Lj2g3v0044950, Lj3g3v2666510, Lj0g3v0349049, Lj0g3v0302509, Lj0g3v0066029, Lj0g3v0349699, Lj0g3v0350659, Lj4g3v2573560, Lj2g3v2125510, Lj0g3v0319109, Lj6g3v1444480, Lj0g3v0298679, Lj6g3v2007040, Lj5g3v1171060,
Lj0g3v0298239, Lj4g3v1880760, Lj0g3v0319779, Lj0g3v0333909, Lj0g3v0054699, Lj0g3v0353249, Lj3g3v1128930, Lj5g3v2182460, Lj0g3v0353589, Lj0g3v0301559, Lj0g3v0356749, Lj4g3v1787080, Lj2g3v2904730, Lj0g3v0361789, Lj2g3v2017420, Lj6g3v2006690, Lj0g3v0295859, Lj0g3v0302909, Lj0g3v0262639, Lj0g3v0337479, Lj0g3v0354799, Lj0g3v0303079, Lj0g3v0289299, Lj0g3v0300249, Lj0g3v0354719,
Lj4g3v2991210, Lj0g3v0325159, Lj0g3v0307949, Lj0g3v0348169, Lj0g3v0353259, Lj0g3v0323119, Lj1g3v3101600, Lj0g3v0328649, Lj1g3v3328870, Lj0g3v0126029, Lj1g3v4160170, Lj0g3v0345949, Lj0g3v0334839, Lj0g3v0310639, Lj1g3v4575190, Lj0g3v0349039, Lj3g3v1820750, Lj0g3v0358839, Lj0g3v0293249, Lj1g3v0129620, Lj0g3v0327349, Lj3g3v1128890, Lj0g3v0207939, Lj3g3v1831990, Lj0g3v0300279,
Lj1g3v4699700, Lj0g3v0009999, Lj5g3v1699460, Lj0g3v0354709, Lj1g3v4580620, Lj1g3v3354320, Lj0g3v0168529, Lj0g3v0130619, Lj2g3v0286940, Lj3g3v0461700, Lj1g3v4554550, Lj0g3v0295559, Lj0g3v0300089, Lj0g3v0303959, Lj3g3v2318370, Lj0g3v0311899, Lj0g3v0299389, Lj0g3v0333609, Lj3g3v1820670, Lj3g3v3016660, Lj1g3v3317310, Lj2g3v1645520, Lj0g3v0305949, Lj3g3v1015470, Lj0g3v0351869,
Lj0g3v0135189, Lj0g3v0298109, Lj3g3v1820710, Lj0g3v0293719, Lj0g3v0300409, Lj6g3v0072110, Lj5g3v1341920, Lj0g3v0319719, Lj0g3v0352599, Lj4g3v0643840, Lj1g3v2611330, Lj0g3v0270999, Lj0g3v0234189, Lj0g3v0314929, Lj2g3v3335050, Lj4g3v2021700, Lj3g3v3527440, Lj0g3v0130139, Lj3g3v1061360, Lj0g3v0297929, Lj3g3v2427550, Lj0g3v0353569, Lj3g3v3016670, Lj0g3v0336629, Lj6g3v0637370,
Lj0g3v0297199, Lj0g3v0354589, Lj1g3v0129480, Lj0g3v0353099, Lj0g3v0316999, Lj0g3v0216959, Lj0g3v0327929, Lj0g3v0294399, Lj0g3v0356899
